Organism: Bifidobacterium criceti. Proteins placed by automatic annotation (unreviewed entries).

Sub-pathway: formate from pyruvate
Step 1 of 1: formate C-acetyltransferase (EC 2.3.1.54). Genes: B1526_1605 (A0A2A2EDV9)
  formate + acetyl-CoA = pyruvate + CoA [RHEA:11844]

Pathway: pyruvate fermentation (fermentation) in Bifidobacterium criceti.
